Agmatine biosynthesis in Anatilimnocola aggregata

Class: Amine and polyamine biosynthesis. Proteins placed by automatic annotation (unreviewed entries).

Sub-pathway: agmatine from L-arginine
Step 1 of 1: arginine decarboxylase (EC 4.1.1.19). Genes: speA (ETAA8_54940, A0A517YJG7)
  L-arginine + H(+) = agmatine + CO2 [RHEA:17641]
